1,4-dihydroxy-2-naphthoate biosynthesis in Candidatus Ornithobacterium hominis

Class: Quinol/quinone metabolism. Proteins placed by automatic annotation (unreviewed entries).

Sub-pathway: 1,4-dihydroxy-2-naphthoate from chorismate
Step 2 of 7: 2-succinyl-5-enolpyruvyl-6-hydroxy-3-cyclohexene-1-carboxylic-acid synthase (EC 2.2.1.9). Genes: menD (SAMEA104719789_01238, A0A383U0Q3)
  isochorismate + 2-oxoglutarate + H(+) = 5-enolpyruvoyl-6-hydroxy-2-succinyl-cyclohex-3-ene-1-carboxylate + CO2 [RHEA:25593]
Step 6 of 7: 1,4-dihydroxy-2-naphthoyl-CoA synthase (EC 4.1.3.36). Genes: menB (SAMEA104719789_01578, A0A383U3K0)
  2-succinylbenzoyl-CoA + H(+) = 1,4-dihydroxy-2-naphthoyl-CoA + H2O [RHEA:26562]
